MapMan bin: Coenzyme metabolism > iron-sulfur cluster assembly machinery > plastidial SUF system > assembly phase > SUF-SE sulfur transfer complex
Species: Capsicum annuum
Database: MapMan bin assignment (PLAZA 5.0)
Identifier: 7.11.1.1.2
Parent bin: Coenzyme metabolism > iron-sulfur cluster assembly machinery > plastidial SUF system > assembly phase
Child terms with annotated genes: Coenzyme metabolism > iron-sulfur cluster assembly machinery > plastidial SUF system > assembly phase > SUF-SE sulfur transfer complex > cysteine desulfurase component NFS2 (1); Coenzyme metabolism > iron-sulfur cluster assembly machinery > plastidial SUF system > assembly phase > SUF-SE sulfur transfer complex > component SUF-E1 (1); Coenzyme metabolism > iron-sulfur cluster assembly machinery > plastidial SUF system > assembly phase > SUF-SE sulfur transfer complex > cysteine desulfurase activator component SUF-E2/3 (2)

Coenzyme metabolism > iron-sulfur cluster assembly machinery > plastidial SUF system > assembly phase > SUF-SE sulfur transfer complex > cysteine desulfurase component NFS2 (1):
CAN.G1465.10

Coenzyme metabolism > iron-sulfur cluster assembly machinery > plastidial SUF system > assembly phase > SUF-SE sulfur transfer complex > component SUF-E1 (1):
CAN.G222.157

Coenzyme metabolism > iron-sulfur cluster assembly machinery > plastidial SUF system > assembly phase > SUF-SE sulfur transfer complex > cysteine desulfurase activator component SUF-E2/3 (2):
CAN.G126.48 CAN.G272.3
